One subsystem of 2259134.3 (emmamglass/ProbioticsAndWomensHealth), a genome-scale metabolic model of Sutterella megalosphaeroides: 3 reactions and 2 genes.
The model file names no subsystems; reactions are grouped by the subsystem or pathway that their identifiers have in BiGG, VMH, KEGG or MetaCyc, so a group may be only a fragment of its pathway.
Gene identifiers with a prefix, such as sutt:SUTMEG_18270, appear to be sequence matches in KEGG and can belong to other species.

reaction | equation | compartment | EC | gene rule | PMID
rxn07804 | Trinitrotoluene + 2 NADPH + 2 H+ <=> 4-Hydroxylamino-2,6-dinitrotoluene + H2O + 2 NADP | cytosol | 1.-.-.- | sutt:SUTMEG_18270 or sutt:SUTMEG_18260 | -
rxn07807 | 2 NADH + 2 H+ + Trinitrotoluene <=> H2O + 2 NAD + 4-Hydroxylamino-2,6-dinitrotoluene | cytosol | 1.-.-.- | sutt:SUTMEG_18270 or sutt:SUTMEG_18260 | -
rxn07832 | 2 NADH + 2 H+ + Trinitrotoluene <=> 2-Hydroxylamino-4,6-dinitrotoluene + H2O + 2 NAD | cytosol | 1.-.-.- | sutt:SUTMEG_18270 or sutt:SUTMEG_18260 | -

Subsystem: Nitrotoluene degradation